Pathway: Sulfur metabolism - Spodoptera litura (tobacco cutworm)
KEGG pathway sliu00920
Organism: Spodoptera litura (tobacco cutworm) (Eukaryotes > Animals > Insects > Lepidoptera)
The steps and any description are KEGG's general ones. This genome's genes are matched to them by orthology.
Class: Metabolism > Energy metabolism

[Reactions]
* Sulfate <=> Adenylyl sulfate. ATP + Sulfate <=> Diphosphate + Adenylyl sulfate (R00529, EC 2.7.7.4). Catalysed by 3'-phosphoadenosine 5'-phosphosulfate synthase: Papss (111349282).
* Adenylyl sulfate => 3'-Phosphoadenylyl sulfate. ATP + Adenylyl sulfate <=> ADP + 3'-Phosphoadenylyl sulfate (R00509, EC 2.7.1.25). Catalysed by 3'-phosphoadenosine 5'-phosphosulfate synthase: Papss.
* O-Acetyl-L-serine + Hydrogen sulfide => L-Cysteine. O-Acetyl-L-serine + Hydrogen sulfide <=> L-Cysteine + Acetate (R00897, EC 2.5.1.47). Catalysed by cysteine synthase: 111359118, 111359198.
* 3'-Phosphoadenylyl sulfate => Adenylyl sulfate. 3'-Phosphoadenylyl sulfate + H2O <=> Adenylyl sulfate + Orthophosphate (R00508, EC 3.1.3.7). Catalysed by 3'(2'), 5'-bisphosphate nucleotidase: 111350621; Golgi-resident PAP phosphatase: 111358829, 111362889.
* Sulfite => Sulfate. Sulfite + Oxygen + H2O <=> Sulfate + Hydrogen peroxide (R00533, EC 1.8.3.1). Catalysed by sulfite oxidase: shop (111353242).
* Hydrogen sulfide => S-Sulfanylglutathione. Hydrogen sulfide + Glutathione + Quinone <=> S-Sulfanylglutathione + Hydroquinone (R11929, EC 1.8.5.8). Catalysed by eukaryotic sulfide quinone oxidoreductase: Sqor (111359481).
* S-Sulfanylglutathione => Sulfite. S-Sulfanylglutathione + Oxygen + H2O <=> Glutathione + Sulfite (R08678, EC 1.13.11.18). Catalysed by sulfur dioxygenase: 111356651.
* Methanethiol => Hydrogen sulfide. Methanethiol + Oxygen + H2O <=> Hydrogen sulfide + Formaldehyde + Hydrogen peroxide (R01851, EC 1.8.3.4). Catalysed by methanethiol oxidase: 111359065.
